Glycerol degradation via glycerol kinase pathway in Microvirga vignae

Class: Polyol metabolism. Proteins placed by automatic annotation (unreviewed entries).

Sub-pathway: sn-glycerol 3-phosphate from glycerol
Step 1 of 1: glycerol kinase (EC 2.7.1.30). Genes: glpK (AA309_08730, A0A0H1REZ1)
  glycerol + ATP = sn-glycerol 3-phosphate + ADP + H(+) [RHEA:21644]
